L-threonine biosynthesis in Bacillus methanolicus MGA3

Class: Amino-acid biosynthesis. Proteins placed by automatic annotation (unreviewed entries).

Sub-pathway: L-threonine from L-aspartate
Step 1 of 5: aspartate kinase (EC 2.7.2.4). Genes: dapG (BMMGA3_06390, I3DZG6), yclM (BMMGA3_08860, I3E8T6), lysC (BMMGA3_12845, I3ECP6)
  L-aspartate + ATP = 4-phospho-L-aspartate + ADP [RHEA:23776]
Step 2 of 5: aspartate-semialdehyde dehydrogenase (EC 1.2.1.11). Genes: asd (BMMGA3_06385, I3DZG5)
  L-aspartate 4-semialdehyde + phosphate + NADP(+) = 4-phospho-L-aspartate + NADPH + H(+) [RHEA:24284]
Step 3 of 5: homoserine dehydrogenase (EC 1.1.1.3). Genes: hom1 (BMMGA3_14225, D8WXQ1), BMMGA3_03055 (D8WXQ2)
  L-homoserine + NADP(+) = L-aspartate 4-semialdehyde + NADPH + H(+) [RHEA:15761]
Step 4 of 5: homoserine kinase (EC 2.7.1.39). Genes: thrB (BMMGA3_14215, I3DUJ8)
  L-homoserine + ATP = O-phospho-L-homoserine + ADP + H(+) [RHEA:13985]
Step 5 of 5: threonine synthase (EC 4.2.3.1). Genes: thrC (BMMGA3_14220, I3DUJ7)
  O-phospho-L-homoserine + H2O = L-threonine + phosphate [RHEA:10840]
